2q11.2 copy number variation syndrome
Mus musculus pathway, WikiPathways WP5221
This pathway was inferred from Homo sapiens pathway WP5221.gpml (WP5221_r140829) with a 95.0% conversion rate.
Classified as: attention deficit hyperactivity disorder; chromosomal duplication syndrome; disease pathway; chromosomal deletion syndrome

The 2q11.2 copy number variation syndrome can result in the loss of up to 27 protein-coding genes. Patients with 2q11.2 deletions were reported to have developmental delay, speech delay and ADHD, while subjects with 2q11.2 duplications apart from developmental delay had gastroesophageal reflux and short stature (DOI: 10.1002/ajmg.a.37269).

Steps of the pathway (the order is not curated; it follows the arrows of the diagram):
1. Parl cleaves Stard7 (PMID 29301859)
2. Stard7 -> [Glycerophospholipid biosynthesis] (PMID 23507753)
3. Stard7 -> phosphatidylcholines [mitochondria] (dashed line; PMID 29301859)
4. Kansl3 binds NSL complex (PMID 20018852)
5. NSL complex modifies Acetylation of histone H4 (PMID 28450392)
6. Adra2b -> [G alpha (z) signaling events] (PMID 11313909, 23105096)
7. Astl cleaves Zp2 (dashed line; Rat, non-human primates studies; PMID 24038607)
8. Zp2 -| Polyspermy
9. Zp2 -> fertilization
10. Tmem127 -| [mTOR signaling] (PMID 20154675)
11. Ncaph binds Condensin I complex
12. Condensin I complex -> chromosome condensation (Xenopus was used in one study; PMID 11136719, 14607834, 15146063)
13. Neurl3 -> E3 ubiquitin-protein ligase (PMID 30111563)
14. Ciao1 binds CIA Complex:Ciao2a:Ciao2b:Ciao1:Mms19 complex (PMID 23891004)
15. CIA Complex:Ciao2a:Ciao2b:Ciao1:Mms19 complex -> Incorporation of iron-sulfur cluster in proteins (One study used yeasts as model; PMID 16314508, 29309586, 23585563, 23891004)
16. Snrnp200 binds U4/U6.U5 snRNP complex (PMID 30705154, 23045696, 28502770, 28781166, 29361316, 30315277, 29360106, 29301961, 30728453)
17. U4/U6.U5 snRNP complex cleaves Pre-mRNA (PMID 16723661, 9539711)
18. Itpripl1 -> Exact function unknown
19. Arid5a binds AT-rich stretches DNA (PMID 8649988)
20. Arid5a binds Il6 RNA (dashed line; PMID 31867000)
21. Arid5a binds Stat3 RNA (dashed line; PMID 31867000)
22. AT-rich stretches DNA -> Regulates gene expressison (PMID 8649988)
23. AT-rich stretches DNA modifies Acetylation of histone H3 (dashed line; Mice cell line used; PMID 21346191)
24. Acetylation of histone H3 stimulates chondrocyte differentiation
25. Col2a1 drives transcription or translation of Col2a1 (catalysed by Regulates gene expressison; PMID 21346191)
26. Mapk3 => Mapk3 (catalysed by Dusp2; PMID 28252035)
27. Mapk1 => Mapk1 (catalysed by Dusp2; PMID 17208316, 20347885, 20463170, 22569528, 28252035)
28. Plxnb2 stimulates Sema4c (PMID 29555978)
29. Sema4c stimulates Rhoa (PMID 29555978)
30. Sema4c stimulates [p38 MAPK signaling pathway] (dashed line; Rats were used; PMID 17498836)
31. [p38 MAPK signaling pathway] stimulates myogenic differentiation
32. Fer1l5 -> [myoblast fusion] (dashed line; Mouse cell line used; PMID 33182221)
33. Cnnm4 binds Cox11 (dashed line; Rats were used; PMID 15840172)
34. Cnnm4 -> Metal transporter (Mice were used; PMID 25347473, 24706765, 27006114)
35. Cnnm3 -> Metal transporter (dashed line; Murine CNNM3 was used; PMID 28246390)
36. Ankrd23 -> Exact function unknown
37. Ankrd39 -> Exact function unknown
38. Fam178b -> Exact function unknown
39. Erbb2 => Erbb2 (catalysed by Sema4c; PMID 29555978)
40. glycoproteins [ER] -> glycoproteins (catalysed by Lman2l; PMID 12878160, 10559958, 18025080)

Also drawn, without a connecting line: STARD7-AS1; MIR3127

Gene products (34): Il6, Rhoa, Neurl3, Snrnp200, Col2a1, Cox11, Astl, Adra2b, Ciao2a, Zp2, Stard7, Tmem127, Ankrd39, Dusp2, Parl, Lman2l, Sema4c, Mapk3, Plxnb2, Cnnm3, Ncaph, Mapk1, Arid5a, Ciao2b, Stat3, Ciao1, Mms19, Erbb2, Ankrd23, Fer1l5, Fam178b, Itpripl1, Kansl3, Cnnm4

Small molecules: glycoproteins, phosphatidylcholines, Pre-mRNA

Linked pathways: Glycerophospholipid biosynthesis; mTOR signaling; p38 MAPK signaling pathway; myoblast fusion; G alpha (z) signaling events
Diagram labels: chr2:96,742,409; Legend; Gene or gene product; Metabolite; chr2:97,677,516; MicroRNA or other RNA gene; Pseudogene; Pathway; Binding; Conversion; Stimulation of enzyme or gene leading to its activation or expression; Catalysis of compound by enzyme; Inhibition of function or process; Transcription-translation of gene; Unclear interaction mechanism or unclear intermediates; Translocation
References:
- Wu H et al. (2007) Sema4C participates in myogenic differentiation in vivo and in vitro through the p38 MAPK pathway. Eur J Cell Biol. PMID 17498836
- Gurrapu S et al. (2018) Sema4C/PlexinB2 signaling controls breast cancer cell growth, hormonal dependence and tumorigenic potential. Cell Death Differ. PMID 29555978
- Zhang X et al. (2017) An Atomic Structure of the Human Spliceosome. Cell. PMID 28502770
- Cai Y et al. . PMID 20018852
- Hirata Y et al. (2014) Mg2+-dependent interactions of ATP with the cystathionine-β-synthase (CBS) domains of a magnesium transporter. J Biol Chem. PMID 24706765
- Kamiya Y et al. (2008) Molecular basis of sugar recognition by the human L-type lectins ERGIC-53, VIPL, and VIP36. J Biol Chem. PMID 18025080
- Kimura K et al. (2001) Chromosome condensation by a human condensin complex in Xenopus egg extracts. J Biol Chem. PMID 11136719
- Flores-Martin J et al. (2013) The Lipid Transfer Protein StarD7: Structure, Function, and Regulation. Int J Mol Sci. PMID 23507753
- Amano K et al. (2011) Arid5a cooperates with Sox9 to stimulate chondrocyte-specific transcription. Mol Biol Cell. PMID 21346191
- Saita S et al. (2018) PARL partitions the lipid transfer protein STARD7 between the cytosol and mitochondria. EMBO J. PMID 29301859
- Qin Y et al. (2010) Germline mutations in TMEM127 confer susceptibility to pheochromocytoma. Nat Genet. PMID 20154675
- Ho MK et al. (2001) G(z) signaling: emerging divergence from G(i) signaling. Oncogene. PMID 11313909
- Neve EP et al. (2003) VIPL, a VIP36-like membrane protein with a putative function in the export of glycoproteins from the endoplasmic reticulum. Exp Cell Res. PMID 12878160
- Martin CA et al. (2016) Mutations in genes encoding condensin complex proteins cause microcephaly through decatenation failure at mitosis. Genes Dev. PMID 27737959
- Wu D et al. (2017) O-LinkedN-acetylglucosamine transferase 1 regulates global histone H4 acetylation via stabilization of the nonspecific lethal protein NSL3. J Biol Chem. PMID 28450392
- Laggerbauer B et al. (1998) The human U5-200kD DEXH-box protein unwinds U4/U6 RNA duplices in vitro. Proc Natl Acad Sci U S A. PMID 9539711
- Stehling O et al. (2013) Human CIA2A-FAM96A and CIA2B-FAM96B integrate iron homeostasis and maturation of different subsets of cytosolic-nuclear iron-sulfur proteins. Cell Metab. PMID 23891004
- Haselbach D et al. (2018) Structure and Conformational Dynamics of the Human Spliceosomal BactComplex. Cell. PMID 29361316
- Kim KS et al. (2018) Cytosolic HSC20 integrates de novo iron-sulfur cluster biogenesis with the CIAO1-mediated transfer to recipients. Hum Mol Genet. PMID 29309586
- Fica SM et al. (2019) A human postcatalytic spliceosome structure reveals essential roles of metazoan factors for exon ligation. Science. PMID 30705154
- Kondoh K et al. (2007) Regulation of MAP kinases by MAP kinase phosphatases. Biochim Biophys Acta. PMID 17208316
- Zhang X et al. (2019) Structures of the human spliceosomes before and after release of the ligated exon. Cell Res. PMID 30728453
- Funato Y et al. (2014) Membrane protein CNNM4-dependent Mg2+ efflux suppresses tumor progression. J Clin Invest. PMID 25347473
- Zhang X et al. (2018) Structure of the human activated spliceosome in three conformational states. Cell Res. PMID 29360106
- Bertram K et al. (2017) Cryo-EM Structure of a Pre-catalytic Human Spliceosome Primed for Activation. Cell. PMID 28781166
- Patterson KI et al. (2010) DUSP26 negatively affects the proliferation of epithelial cells, an effect not mediated by dephosphorylation of MAPKs. Biochim Biophys Acta. PMID 20347885
- Bermudez O et al. (2010) The dual-specificity MAP kinase phosphatases: critical roles in development and cancer. Am J Physiol Cell Physiol. PMID 20463170
- Yamazaki D et al. (2016) The Mg2+ transporter CNNM4 regulates sperm Ca2+ homeostasis and is essential for reproduction. J Cell Sci. PMID 27006114
- Takemoto A et al. (2004) Cell cycle-dependent phosphorylation, nuclear localization, and activation of human condensin. J Biol Chem. PMID 14607834
- Shindou H et al. (2009) Acyl-CoA:lysophospholipid acyltransferases. J Biol Chem. PMID 18718904
- Takeuchi K et al. (2009) Biochemistry, physiology, and genetics of GPAT, AGPAT, and lipin enzymes in triglyceride synthesis. Am J Physiol Endocrinol Metab. PMID 19336658
- Huang TH et al. (1996) Repression by a differentiation-specific factor of the human cytomegalovirus enhancer. Nucleic Acids Res. PMID 8649988
- Nyati KK et al. (2019) Arid5a Regulation and the Roles of Arid5a in the Inflammatory Response and Disease. Front Immunol. PMID 31867000
- Appenzeller C et al. (1999) The lectin ERGIC-53 is a cargo transport receptor for glycoproteins. Nat Cell Biol. PMID 10559958
- Chen YQ et al. (2008) AGPAT6 is a novel microsomal glycerol-3-phosphate acyltransferase. J Biol Chem. PMID 18238778
- Santos KF et al. (2012) Structural basis for functional cooperation between tandem helicase cassettes in Brr2-mediated remodeling of the spliceosome. Proc Natl Acad Sci U S A. PMID 23045696
- Guo D et al. (2005) Physical interaction and functional coupling between ACDP4 and the intracellular ion chaperone COX11, an implication of the role of ACDP4 in essential metal ion transport and homeostasis. Mol Pain. PMID 15840172
- Ono T et al. (2004) Spatial and temporal regulation of Condensins I and II in mitotic chromosome assembly in human cells. Mol Biol Cell. PMID 15146063
- Usha Kalyani R et al. (2020) Fer1L5, a Dysferlin Homologue Present in Vesicles and Involved in C2C12 Myoblast Fusion and Membrane Repair. Biology (Basel). PMID 33182221
- Perander M et al. (2017) Regulation of atypical MAP kinases ERK3 and ERK4 by the phosphatase DUSP2. Sci Rep. PMID 28252035
- Seki M et al. (2013) IOP1 protein is an external component of the human cytosolic iron-sulfur cluster assembly (CIA) machinery and functions in the MMS19 protein-dependent CIA pathway. J Biol Chem. PMID 23585563
- Zhan X et al. (2018) Structures of the human pre-catalytic spliceosome and its precursor spliceosome. Cell Res. PMID 30315277
- Rafiullah R et al. (2016) Homozygous missense mutation in the LMAN2L gene segregates with intellectual disability in a large consanguineous Pakistani family. J Med Genet. PMID 26566883
- Riley KN et al. (2015) Recurrent deletions and duplications of chromosome 2q11.2 and 2q13 are associated with variable outcomes. Am J Med Genet A. PMID 26227573
- Zhan X et al. (2018) Structure of a human catalytic step I spliceosome. Science. PMID 29301961
- Liu S et al. (2006) The network of protein-protein interactions within the human U4/U6.U5 tri-snRNP. RNA. PMID 16723661
- Zhao Y et al. (2018) Neuralized E3 Ubiquitin Protein Ligase 3 Is an Inducible Antiviral Effector That Inhibits Hepatitis C Virus Assembly by Targeting Viral E1 Glycoprotein. J Virol. PMID 30111563
- Li C et al. (2012) Rab26 modulates the cell surface transport of α2-adrenergic receptors from the Golgi. J Biol Chem. PMID 23105096
- Balk J et al. (2005) The essential WD40 protein Cia1 is involved in a late step of cytosolic and nuclear iron-sulfur protein assembly. Mol Cell Biol. PMID 16314508
- Pires ES et al. (2013) SAS1B protein [ovastacin] shows temporal and spatial restriction to oocytes in several eutherian orders and initiates translation at the primary to secondary follicle transition. Dev Dyn. PMID 24038607
- De Fusco M et al. (2014) The α2B-adrenergic receptor is mutant in cortical myoclonus and epilepsy. Ann Neurol. PMID 24114805
- Roskoski R Jr (2012) ERK1/2 MAP kinases: structure, function, and regulation. Pharmacol Res. PMID 22569528
- Zhang H et al. (2017) PRL3 phosphatase active site is required for binding the putative magnesium transporter CNNM3. Sci Rep. PMID 28246390